Organism: Capsella grandiflora
Source: PlantRegMap
Method: promoter scan with the factor's binding motif, no further support

Genes with the motif in their promoter (278):
Cagra.0004s0017, Cagra.0004s0018, Cagra.0005s0003, Cagra.0005s0006, Cagra.0007s0065, Cagra.0050s0095, Cagra.0050s0132, Cagra.0056s0017, Cagra.0056s0019, Cagra.0064s0002, Cagra.0084s0007, Cagra.0096s0040, Cagra.0104s0001, Cagra.0114s0008, Cagra.0114s0027, Cagra.0114s0038, Cagra.0117s0005, Cagra.0179s0031, Cagra.0202s0004, Cagra.0216s0015, Cagra.0228s0030, Cagra.0228s0036, Cagra.0228s0064, Cagra.0239s0030, Cagra.0248s0065,
Cagra.0248s0116, Cagra.0255s0006, Cagra.0255s0007, Cagra.0255s0021, Cagra.0301s0010, Cagra.0301s0080, Cagra.0334s0022, Cagra.0338s0024, Cagra.0342s0042, Cagra.0347s0001, Cagra.0394s0001, Cagra.0402s0020, Cagra.0402s0024, Cagra.0402s0038, Cagra.0418s0015, Cagra.0418s0016, Cagra.0418s0018, Cagra.0483s0037, Cagra.0483s0074, Cagra.0484s0006, Cagra.0534s0030, Cagra.0534s0031, Cagra.0537s0007, Cagra.0537s0011, Cagra.0542s0004,
Cagra.0558s0007, Cagra.0568s0184, Cagra.0570s0021, Cagra.0578s0020, Cagra.0578s0025, Cagra.0578s0084, Cagra.0596s0051, Cagra.0612s0072, Cagra.0645s0004, Cagra.0645s0005, Cagra.0664s0050, Cagra.0666s0014, Cagra.0684s0003, Cagra.0684s0038, Cagra.0686s0015, Cagra.0686s0035, Cagra.0686s0058, Cagra.0690s0016, Cagra.0691s0001, Cagra.0691s0002, Cagra.0701s0020, Cagra.0712s0004, Cagra.0736s0020, Cagra.0736s0021, Cagra.0753s0035,
Cagra.0769s0017, Cagra.0824s0044, Cagra.0824s0045, Cagra.0824s0109, Cagra.0844s0013, Cagra.0876s0009, Cagra.0878s0011, Cagra.0882s0005, Cagra.0897s0055, Cagra.0917s0057, Cagra.0917s0058, Cagra.0917s0067, Cagra.0922s0009, Cagra.0925s0017, Cagra.0925s0020, Cagra.0926s0004, Cagra.0926s0051, Cagra.0946s0018, Cagra.0990s0005, Cagra.0993s0003, Cagra.0993s0024, Cagra.0993s0055, Cagra.0993s0082, Cagra.1013s0062, Cagra.1013s0070,
Cagra.10221s0001, Cagra.10267s0001, Cagra.1036s0019, Cagra.1036s0022, Cagra.1036s0036, Cagra.1085s0032, Cagra.11546s0014, Cagra.12076s0010, Cagra.12076s0014, Cagra.12113s0009, Cagra.1211s0001, Cagra.1225s0015, Cagra.1225s0028, Cagra.1225s0085, Cagra.1226s0031, Cagra.1232s0004, Cagra.1232s0011, Cagra.1232s0012, Cagra.1232s0025, Cagra.12607s0002, Cagra.1262s0001, Cagra.1262s0022, Cagra.12924s0002, Cagra.1305s0019, Cagra.1317s0065,
Cagra.1317s0083, Cagra.1336s0027, Cagra.13389s0009, Cagra.13478s0001, Cagra.1361s0024, Cagra.1365s0087, Cagra.1365s0119, Cagra.1383s0075, Cagra.13960s0002, Cagra.1398s0038, Cagra.1424s0003, Cagra.1472s0007, Cagra.1508s0156, Cagra.1517s0025, Cagra.15232s0001, Cagra.15822s0005, Cagra.1629s0073, Cagra.1632s0007, Cagra.1637s0008, Cagra.1655s0016, Cagra.1670s0016, Cagra.1671s0010, Cagra.1671s0016, Cagra.1671s0129, Cagra.1671s0179,
Cagra.1671s0180, Cagra.1671s0236, Cagra.1671s0310, Cagra.1681s0015, Cagra.1681s0028, Cagra.1695s0018, Cagra.1725s0101, Cagra.1742s0010, Cagra.1822s0041, Cagra.1822s0042, Cagra.1822s0052, Cagra.1822s0071, Cagra.1876s0009, Cagra.1912s0005, Cagra.1914s0036, Cagra.1917s0015, Cagra.1945s0002, Cagra.1952s0014, Cagra.1954s0009, Cagra.1961s0027, Cagra.1961s0091, Cagra.1968s0131, Cagra.2026s0003, Cagra.20893s0004, Cagra.2179s0023,
Cagra.2236s0003, Cagra.2236s0010, Cagra.2236s0014, Cagra.2236s0015, Cagra.2236s0029, Cagra.2252s0007, Cagra.22787s0001, Cagra.2281s0018, Cagra.23157s0002, Cagra.2315s0010, Cagra.2350s0002, Cagra.2350s0007, Cagra.2350s0097, Cagra.2374s0066, Cagra.2381s0016, Cagra.2438s0023, Cagra.24531s0001, Cagra.2515s0030, Cagra.2515s0035, Cagra.2515s0042, Cagra.2542s0004, Cagra.2593s0002, Cagra.26390s0003, Cagra.2767s0013, Cagra.2826s0012,
Cagra.2848s0090, Cagra.28793s0001, Cagra.2935s0013, Cagra.2961s0038, Cagra.2969s0013, Cagra.3325s0005, Cagra.3343s0003, Cagra.3359s0006, Cagra.3364s0013, Cagra.3366s0023, Cagra.3373s0024, Cagra.3375s0003, Cagra.3388s0006, Cagra.3501s0033, Cagra.3501s0048, Cagra.3501s0049, Cagra.3542s0003, Cagra.3542s0013, Cagra.3696s0002, Cagra.3696s0013, Cagra.3706s0016, Cagra.3706s0017, Cagra.3745s0015, Cagra.3745s0016, Cagra.3807s0014,
Cagra.3807s0015, Cagra.3823s0010, Cagra.3892s0001, Cagra.3954s0026, Cagra.3954s0031, Cagra.4003s0048, Cagra.4044s0003, Cagra.4170s0002, Cagra.4243s0012, Cagra.4247s0017, Cagra.4303s0001, Cagra.4328s0002, Cagra.4395s0143, Cagra.4395s0170, Cagra.4739s0015, Cagra.4845s0008, Cagra.4845s0009, Cagra.4878s0001, Cagra.4894s0003, Cagra.4909s0043, Cagra.4960s0002, Cagra.5222s0002, Cagra.5249s0009, Cagra.5249s0010, Cagra.5414s0011,
Cagra.5414s0032, Cagra.5494s0013, Cagra.5494s0014, Cagra.5742s0015, Cagra.5905s0008, Cagra.6186s0002, Cagra.6195s0001, Cagra.6288s0002, Cagra.6571s0001, Cagra.6664s0004, Cagra.6745s0014, Cagra.6777s0013, Cagra.6788s0005, Cagra.6891s0002, Cagra.6943s0014, Cagra.6943s0021, Cagra.6999s0002, Cagra.7053s0019, Cagra.7055s0011, Cagra.7094s0017, Cagra.7094s0023, Cagra.7167s0012, Cagra.7250s0007, Cagra.7254s0014, Cagra.8005s0012,
Cagra.8986s0003, Cagra.9490s0020, Cagra.9566s0007

Regulon: Cagra.15822s0012 targets
